Lipoprotein biosynthesis (signal peptide cleavage) in Brevibacterium rongguiense

Class: Protein modification. Proteins placed by automatic annotation (unreviewed entries).

Other members. Genes: lspA (GSY69_10235, A0A6N9H9Z8)
